# Lactiplantibacillus pentosus 68-1

Carbohydrate-active enzymes of this genome, by CAZy family (locus or protein name [GenBank protein]).
Taxonomy ID: 1589
Lineage: cellular organisms; Bacteria; Bacillati; Bacillota; Bacilli; Lactobacillales; Lactobacillaceae; Lactiplantibacillus
Glycoside Hydrolases (GH) in 55 proteins; GlycosylTransferases (GT) in 43 proteins; Carbohydrate Esterases (CE) in 1 proteins; Carbohydrate-Binding Modules (CBM) in 12 proteins

GH1 (9): N5A89_13220 [UXI96909.1]; N5A89_12230 [UXI96719.1]; N5A89_12235 [UXI96720.1]; N5A89_14165 [UXI97090.1]; N5A89_15010 [UXI97251.1]; N5A89_01930 [UXI97746.1]; N5A89_15015 [UXI97252.1]; N5A89_04135 [UXI98147.1]; N5A89_15385 [UXI97325.1]
GH2 (2): N5A89_14880 [UXI97225.1]; N5A89_14835 [UXI97216.1]
GH3 (1): N5A89_14895 [UXI97228.1]
GH4 (2): N5A89_15380 [UXI97324.1]; N5A89_15360 [UXI97320.1]
GH13 (8): N5A89_00115 [UXI97397.1]; N5A89_00750 [UXI97518.1]; N5A89_00840 [UXI97534.1]; N5A89_00775 [UXI97522.1]; N5A89_01150 (TreC) [UXI97595.1]; N5A89_15445 [UXI97337.1]; N5A89_00825 [UXI97531.1]; N5A89_13830 [UXI97030.1]
GH20 (1): N5A89_15465 [UXI97340.1]
GH25 (5): N5A89_08050 [UXI95950.1]; N5A89_13545 [UXI96973.1]; N5A89_12390 [UXI96746.1]; N5A89_02880 [UXI97912.1]; N5A89_05220 [UXI98349.1]
GH31 (2): N5A89_15550 (YicI) [UXI97357.1]; N5A89_15045 [UXI97258.1]
GH32 (1): N5A89_00815 [UXI97529.1]
GH36 (1): N5A89_14845 [UXI97218.1]
GH38 (1): N5A89_15395 [UXI97327.1]
GH42 (1): N5A89_14785 [UXI97206.1]
GH43 (1): N5A89_14905 [UXI97230.1]
GH65 (4): N5A89_07855 [UXI95914.1]; N5A89_00785 [UXI97524.1]; N5A89_00130 [UXI97400.1]; N5A89_15030 [UXI97255.1]
GH73 (2): N5A89_11625 [UXI96605.1]; N5A89_05110 [UXI98328.1]
GH78 (1): N5A89_14900 [UXI97229.1]
GH85+CBM32 (1): N5A89_00790 [UXI97525.1]
GH92 (1): N5A89_15410 [UXI97330.1]
GH125 (1): N5A89_15400 [UXI97328.1]
GH126 (1): N5A89_03460 [UXI98021.1]
GH170 (3): N5A89_12150 [UXI96705.1]; N5A89_15005 [UXI97250.1]; N5A89_01105 [UXI97586.1]
GHnc (1): N5A89_16070 [UXI98994.1]
GT1 (2): N5A89_05355 (fragment) [UXI98375.1]; N5A89_05350 (fragment) [UXI98374.1]
GT2 (17): N5A89_09435 [UXI96214.1]; N5A89_08295 [UXI95999.1]; N5A89_12255 [UXI96724.1]; N5A89_08035 [UXI95947.1]; N5A89_09285 [UXI96186.1]; N5A89_13765 [UXI97017.1]; N5A89_09625 [UXI98892.1]; N5A89_06450 [UXI98564.1]; N5A89_06500 [UXI98574.1]; N5A89_05365 [UXI98377.1]; N5A89_05505 [UXI98401.1]; N5A89_06940 [UXI98660.1]; N5A89_05565 [UXI98412.1]; N5A89_01180 [UXI97601.1]; N5A89_06505 [UXI98575.1]; N5A89_03485 [UXI98026.1]; N5A89_05560 [UXI98411.1]
GT4 (12): N5A89_10965 [UXI96480.1]; N5A89_09445 [UXI96216.1]; N5A89_09450 [UXI96217.1]; N5A89_12500 (Asp1) [UXI96767.1]; N5A89_12505 [UXI96768.1]; N5A89_05800 [UXI98456.1]; N5A89_05490 [UXI98398.1]; N5A89_05495 [UXI98399.1]; N5A89_06020 (Asp1) [UXI98482.1]; N5A89_11695 [UXI98908.1]; N5A89_05805 [UXI98457.1]; N5A89_06025 [UXI98483.1]
GT5 (1): N5A89_00105 (GlgA) [UXI97395.1]
GT26 (1): N5A89_02530 [UXI97848.1]
GT28 (1): N5A89_09855 (MurG) [UXI96293.1]
GT35 (1): N5A89_00110 [UXI97396.1]
GT51 (2): N5A89_07985 [UXI95939.1]; N5A89_06370 [UXI98548.1]
GT111 (1): N5A89_05600 [UXI98419.1]
GT113 (1): N5A89_05395 [UXI98382.1]
GT119 (2): N5A89_09605 [UXI96247.1]; N5A89_10710 [UXI96432.1]
GT125 (2): N5A89_05585 [UXI98416.1]; N5A89_05345 [UXI98373.1]
CE9 (1): N5A89_02520 (NagA) [UXI97846.1]
CBM34+GH13 (1): N5A89_12105 [UXI96697.1]
CBM48+GH13 (1): N5A89_00090 (GlgB) [UXI97392.1]
CBM50 (5): N5A89_08515 [UXI96043.1]; N5A89_12515 [UXI96770.1]; N5A89_12510 [UXI96769.1]; N5A89_01385 [UXI97641.1]; N5A89_14580 [UXI97166.1]
CBM50+CBM50 (1): N5A89_09710 [UXI96267.1]
CBM50+GHnc (3): N5A89_13235 [UXI96912.1]; N5A89_13240 [UXI96913.1]; N5A89_01380 [UXI97640.1]